Carbohydrate-active enzymes of one genome, by CAZy family (locus or protein name [GenBank protein]).
Glycoside Hydrolases (GH) in 31 proteins; GlycosylTransferases (GT) in 38 proteins; Polysaccharide Lyases (PL) in 2 proteins; Carbohydrate Esterases (CE) in 2 proteins; Carbohydrate-Binding Modules (CBM) in 6 proteins

GH3 (3): ICJ54_22295 (BglX) [QNT40183.1]; ICJ54_10240 (NagZ) [QNT43166.1]; ICJ54_10245 (NagZ) [QNT42629.1]
GH5 (1): ICJ54_08210 [QNT43149.1]
GH8 (1): ICJ54_12345 (BcsZ) [QNT42998.1]
GH13 (4): ICJ54_18505 (TreS) [QNT39501.1]; ICJ54_18510 [QNT39502.1]; ICJ54_18475 [QNT39496.1]; ICJ54_16435 (TreS) [QNT39125.1]
GH15 (1): ICJ54_18440 [QNT39491.1]
GH17 (1): ICJ54_08475 [QNT42324.1]
GH17+GT2 (1): ICJ54_07710 [QNT42189.1]
GH19 (1): ICJ54_14000 [QNT38691.1]
GH23 (4): ICJ54_15960 [QNT39038.1]; ICJ54_10170 [QNT42616.1]; ICJ54_07190 (MltF) [QNT42098.1]; ICJ54_10955 [QNT42752.1]
GH23+CBM50+CBM50 (1): ICJ54_18965 [QNT39588.1]
GH50 (1): ICJ54_21735 [QNT40077.1]
GH73 (1): ICJ54_20155 (FlgJ) [QNT39796.1]
GH77 (1): ICJ54_18470 (MalQ) [QNT39495.1]
GH102 (1): ICJ54_25500 [QNT40744.1]
GH103 (2): ICJ54_24490 (MltB) [QNT40564.1]; ICJ54_24455 [QNT40558.1]
GH104 (1): ICJ54_17615 [QNT39340.1]
GH148 (1): ICJ54_15455 [QNT38951.1]
GH186 (1): ICJ54_25780 [QNT43276.1]
GHnc (2): ICJ54_09380 (MltG) [QNT42483.1]; ICJ54_24485 [QNT40563.1]
GT2 (7): ICJ54_25775 (MdoH) [QNT40794.1]; ICJ54_23090 [QNT40319.1]; ICJ54_15420 [QNT38946.1]; ICJ54_15405 [QNT38943.1]; ICJ54_15060 [QNT38879.1]; ICJ54_12335 (BcsA) [QNT42996.1]; ICJ54_01880 [QNT41160.1]
GT4 (13): ICJ54_22480 [QNT40216.1]; ICJ54_25315 [QNT40708.1]; ICJ54_15410 [QNT38944.1]; ICJ54_25340 [QNT40713.1]; ICJ54_03655 [QNT41471.1]; ICJ54_08700 [QNT42369.1]; ICJ54_06090 [QNT41896.1]; ICJ54_08805 [QNT42387.1]; ICJ54_08800 [QNT42386.1]; ICJ54_08790 [QNT42385.1]; ICJ54_08780 [QNT42383.1]; ICJ54_08705 [QNT42370.1]; ICJ54_10135 [QNT42610.1]
GT5 (1): ICJ54_18460 (GlgA) [QNT39493.1]
GT9 (2): ICJ54_03650 (WaaC) [QNT41470.1]; ICJ54_03645 (WaaF) [QNT41469.1]
GT19 (1): ICJ54_07840 (LpxB) [QNT42212.1]
GT30 (1): ICJ54_25260 (WaaA) [QNT40698.1]
GT35 (1): ICJ54_25860 [QNT40808.1]
GT51 (4): ICJ54_23725 (MrcB) [QNT40430.1]; ICJ54_00190 [QNT40845.1]; ICJ54_00310 (MtgA) [QNT40868.1]; ICJ54_04865 (PbpC) [QNT41691.1]
GT104 (1): ICJ54_09040 (EarP) [QNT42429.1]
GT119 (2): ICJ54_22845 (FtsW) [QNT43251.1]; ICJ54_24495 (RodA) [QNT43266.1]
GT121 (1): ICJ54_25305 [QNT40706.1]
GTnc (3): ICJ54_25325 [QNT40710.1]; ICJ54_16085 (NrfB) [QNT39060.1]; ICJ54_08690 [QNT42367.1]
PL5 (1): ICJ54_23120 [QNT40325.1]
PL7 (1): ICJ54_17635 [QNT39344.1]
CE4 (1): ICJ54_19625 (PuuE) [QNT39702.1]
CE11 (1): ICJ54_22810 [QNT40273.1]
CBM48+GH13 (2): ICJ54_18465 (TreZ) [QNT39494.1]; ICJ54_18485 (GlgX) [QNT39498.1]
CBM50 (3): ICJ54_25125 [QNT40672.1]; ICJ54_07925 [QNT42227.1]; ICJ54_03155 (LysM) [QNT41385.1]

The entry described above is Pseudomonas asiatica C1.